Pathway: Peroxisome - Pigmentiphaga sp. H8
KEGG pathway pig04146
Organism: Pigmentiphaga sp. H8 (Prokaryotes > Bacteria > Betaproteobacteria > Pigmentiphaga)
The steps and any description are KEGG's general ones. This genome's genes are matched to them by orthology.
Class: Cellular Processes > Transport and catabolism

[Genes]
EGT29_00320: CoA transferase [K01796; EC 5.1.99.4]
EGT29_04455: long-chain-fatty-acid--CoA ligase [K01897; EC 6.2.1.3]
EGT29_06505: long-chain fatty acid--CoA ligase [K01897; EC 6.2.1.3]
EGT29_13065: hypothetical protein [K01897; EC 6.2.1.3]
EGT29_22550: long-chain fatty acid--CoA ligase [K01897; EC 6.2.1.3]
EGT29_23935: long-chain fatty acid--CoA ligase [K01897; EC 6.2.1.3]
EGT29_28005: NAD(+) diphosphatase [K03426; EC 3.6.1.22]
EGT29_15155: malonyl-CoA decarboxylase [K01578; EC 4.1.1.9]
EGT29_13880: alanine--glyoxylate aminotransferase family protein [K00830; EC 2.6.1.44, 2.6.1.45, 2.6.1.51]
EGT29_00080: NADP-dependent isocitrate dehydrogenase [K00031; EC 1.1.1.42]
EGT29_17520: NADP-dependent isocitrate dehydrogenase [K00031; EC 1.1.1.42]
EGT29_25865: NADP-dependent isocitrate dehydrogenase [K00031; EC 1.1.1.42]
EGT29_08375: hydroxymethylglutaryl-CoA lyase [K01640; EC 4.1.3.4]
EGT29_15075: hydroxymethylglutaryl-CoA lyase [K01640; EC 4.1.3.4]
EGT29_22405: hydroxymethylglutaryl-CoA lyase [K01640; EC 4.1.3.4]
EGT29_26330: citramalate synthase [K01640; EC 4.1.3.4]
EGT29_02810: catalase [K03781; EC 1.11.1.6]
EGT29_16880: catalase [K03781; EC 1.11.1.6]
EGT29_21855: superoxide dismutase [Cu-Zn] SodC2 [K04565; EC 1.15.1.1]
EGT29_11420: superoxide dismutase [K04564; EC 1.15.1.1]
EGT29_18435: superoxide dismutase [Fe] [K04564; EC 1.15.1.1]
